Phytohormone action > signalling peptides > NCRP (non-cysteine-rich-peptide) category > CLE-TDIF-peptide activity > TDIF-peptide receptor (PXY)
Avicennia marina, MapMan bin assignment (PLAZA 5.0)

Identifier: 11.10.1.9.2
Parent bin: Phytohormone action > signalling peptides > NCRP (non-cysteine-rich-peptide) category > CLE-TDIF-peptide activity

Genes assigned to this bin (3):
- MSTRG.27204
- MSTRG.8408
- MSTRG.8831
